Peptidoglycan biosynthesis in Solihabitans fulvus

Class: Cell wall biogenesis. Proteins placed by automatic annotation (unreviewed entries).

Member: D-alanine--D-alanine ligase (EC 6.3.2.4). Genes: ddl (F0L68_37545, A0A5B2WIU8), ddl (F0L68_32575, A0A5B2WUJ8), vanA (F0L68_26785, A0A5B2WZM2), ddl (F0L68_16860, A0A5B2XDM3)
  2 D-alanine + ATP = D-alanyl-D-alanine + ADP + phosphate + H(+) [RHEA:11224]
Member: UDP-N-acetylmuramate dehydrogenase (EC 1.3.1.98). Genes: murB (F0L68_07350, A0A5B2XPJ8)
  UDP-N-acetyl-alpha-D-muramate + NADP(+) = UDP-N-acetyl-3-O-(1-carboxyvinyl)-alpha-D-glucosamine + NADPH + H(+) [RHEA:12248]
Member: glutamate racemase (EC 5.1.1.3). Genes: murI (F0L68_17370, A0A5B2XDC7)
  L-glutamate = D-glutamate [RHEA:12813]
Member: UDP-N-acetylmuramoyl-L-alanine--D-glutamate ligase (EC 6.3.2.9). Genes: murD (F0L68_22685, A0A5B2X600)
  UDP-N-acetyl-alpha-D-muramoyl-L-alanine + D-glutamate + ATP = UDP-N-acetyl-alpha-D-muramoyl-L-alanyl-D-glutamate + ADP + phosphate + H(+) [RHEA:16429]
Member: UDP-N-acetylglucosamine 1-carboxyvinyltransferase (EC 2.5.1.7). Genes: murA (F0L68_21090, A0A5B2X7Q7)
  phosphoenolpyruvate + UDP-N-acetyl-alpha-D-glucosamine = UDP-N-acetyl-3-O-(1-carboxyvinyl)-alpha-D-glucosamine + phosphate [RHEA:18681]
Member: UDP-N-acetylmuramate--L-alanine ligase (EC 6.3.2.8). Genes: murC (F0L68_22705, A0A5B2X5Z8)
  UDP-N-acetyl-alpha-D-muramate + L-alanine + ATP = UDP-N-acetyl-alpha-D-muramoyl-L-alanine + ADP + phosphate + H(+) [RHEA:23372]
Member: UDP-N-acetylmuramoyl-L-alanyl-D-glutamate--2,6-diaminopimelate ligase (EC 6.3.2.13). Genes: murE (F0L68_22670, A0A5B2X6P1)
  UDP-N-acetyl-alpha-D-muramoyl-L-alanyl-D-glutamate + meso-2,6-diaminopimelate + ATP = UDP-N-acetyl-alpha-D-muramoyl-L-alanyl-gamma-D-glutamyl-meso-2,6-diaminopimelate + ADP + phosphate + H(+) [RHEA:23676]
Member: UDP-N-acetylmuramoyl-tripeptide--D-alanyl-D-alanine ligase (EC 6.3.2.10). Genes: murF (F0L68_22675, A0A5B2X5J8)
  D-alanyl-D-alanine + UDP-N-acetyl-alpha-D-muramoyl-L-alanyl-gamma-D-glutamyl-meso-2,6-diaminopimelate + ATP = UDP-N-acetyl-alpha-D-muramoyl-L-alanyl-gamma-D-glutamyl-meso-2,6-diaminopimeloyl-D-alanyl-D-alanine + ADP + phosphate + H(+) [RHEA:28374]
Member: phospho-N-acetylmuramoyl-pentapeptide-transferase (EC 2.7.8.13). Genes: mraY (F0L68_22680, A0A5B2X6D0)
  UDP-N-acetyl-alpha-D-muramoyl-L-alanyl-gamma-D-glutamyl-meso-2,6-diaminopimeloyl-D-alanyl-D-alanine + di-trans,octa-cis-undecaprenyl phosphate = di-trans,octa-cis-undecaprenyl diphospho-N-acetyl-alpha-D-muramoyl-L-alanyl-D-glutamyl-meso-2,6-diaminopimeloyl-D-alanyl-D-alanine + UMP [RHEA:28386]
Member: undecaprenyldiphospho-muramoylpentapeptide beta-N-acetylglucosaminyltransferase (EC 2.4.1.227). Genes: murG (F0L68_22700, A0A5B2X6W9)
  di-trans,octa-cis-undecaprenyl diphospho-N-acetyl-alpha-D-muramoyl-L-alanyl-D-glutamyl-meso-2,6-diaminopimeloyl-D-alanyl-D-alanine + UDP-N-acetyl-alpha-D-glucosamine = di-trans,octa-cis-undecaprenyl diphospho-[N-acetyl-alpha-D-glucosaminyl-(1->4)]-N-acetyl-alpha-D-muramoyl-L-alanyl-D-glutamyl-meso-2,6-diaminopimeloyl-D-alanyl-D-alanine + UDP + H(+) [RHEA:31227]
Member: lipid II isoglutaminyl synthase (glutamine-hydrolyzing) (EC 6.3.5.13); glutaminase (EC 3.5.1.2). Genes: gatD (F0L68_17515, A0A5B2XE91)
  beta-D-GlcNAc-(1->4)-Mur2Ac(oyl-L-Ala-gamma-D-Glu-L-Lys-D-Ala-D-Ala)-di-trans,octa-cis-undecaprenyl diphosphate + L-glutamine + ATP + H2O = beta-D-GlcNAc-(1->4)-Mur2Ac(oyl-L-Ala-D-isoglutaminyl-L-Lys-D-Ala-D-Ala)-di-trans,octa-cis-undecaprenyl diphosphate + L-glutamate + ADP + phosphate + H(+) [RHEA:57928]
  L-glutamine + H2O = L-glutamate + NH4(+) [RHEA:15889]
Member: lipid II isoglutaminyl synthase (glutamine-hydrolyzing) (EC 6.3.5.13). Genes: murT (F0L68_17520, A0A5B2XCJ5)
  beta-D-GlcNAc-(1->4)-Mur2Ac(oyl-L-Ala-gamma-D-Glu-L-Lys-D-Ala-D-Ala)-di-trans,octa-cis-undecaprenyl diphosphate + L-glutamine + ATP + H2O = beta-D-GlcNAc-(1->4)-Mur2Ac(oyl-L-Ala-D-isoglutaminyl-L-Lys-D-Ala-D-Ala)-di-trans,octa-cis-undecaprenyl diphosphate + L-glutamate + ADP + phosphate + H(+) [RHEA:57928]
  beta-D-GlcNAc-(1->4)-Mur2Ac(oyl-L-Ala-gamma-D-O-P-Glu-L-Lys-D-Ala-D-Ala)-di-trans,octa-cis-undecaprenyl diphosphate + NH4(+) = beta-D-GlcNAc-(1->4)-Mur2Ac(oyl-L-Ala-D-isoglutaminyl-L-Lys-D-Ala-D-Ala)-di-trans,octa-cis-undecaprenyl diphosphate + phosphate + H(+) [RHEA:57932]
  beta-D-GlcNAc-(1->4)-Mur2Ac(oyl-L-Ala-gamma-D-Glu-L-Lys-D-Ala-D-Ala)-di-trans,octa-cis-undecaprenyl diphosphate + ATP = beta-D-GlcNAc-(1->4)-Mur2Ac(oyl-L-Ala-gamma-D-O-P-Glu-L-Lys-D-Ala-D-Ala)-di-trans,octa-cis-undecaprenyl diphosphate + ADP [RHEA:59488]
Other members. Genes: F0L68_30330 (A0A5B2WS18), F0L68_24110 (A0A5B2X4B3), F0L68_17755 (A0A5B2XCF7), F0L68_18180 (A0A5B2XDT9), F0L68_07335 (A0A5B2XLY1), F0L68_07545 (A0A5B2XNM8)
